Pathway: Nucleotide excision repair - Peteryoungia desertarenae
KEGG pathway pdes03420
Organism: Peteryoungia desertarenae (Prokaryotes > Bacteria > Alphaproteobacteria > Peteryoungia)
The steps and any description are KEGG's general ones. This genome's genes are matched to them by orthology.
Only part of this genome's gene assignments is listed here.
Class: Genetic Information Processing > Replication and repair

## Genes
- ligA (FE840_015495): NAD-dependent DNA ligase LigA [K01972; EC 6.5.1.2]
- polA (FE840_005445): DNA polymerase I [K02335; EC 2.7.7.7]
- FE840_015375: UvrD-helicase domain-containing protein [K03657; EC 5.6.2.4]
- FE840_020625: ATP-dependent helicase [K03657; EC 5.6.2.4]
- uvrA (FE840_013440): excinuclease ABC subunit A [K03701]
- uvrB (FE840_013880): excinuclease ABC subunit B [K03702]
- uvrC (FE840_010985): excinuclease ABC subunit C [K03703]
- mfd (FE840_013360): transcription-repair coupling factor [K03723; EC 5.6.2.4]
